A KEGG organism pathway
Organism: Gordonia jinghuaiqii (Prokaryotes > Bacteria > Actinomycetota > Gordonia)
Projected from a reference pathway through KEGG orthologs, so not all of it need apply to this organism.

Reaction sequence 1 (genes listed for only part of it):
Step 1: L-Aspartate => 4-Phospho-L-aspartate. ATP + L-Aspartate <=> ADP + 4-Phospho-L-aspartate (R00480, EC 2.7.2.4). Catalysed by aspartate kinase: H1R19_02065.
Step 2: 4-Phospho-L-aspartate => L-Aspartate 4-semialdehyde. L-Aspartate 4-semialdehyde + Orthophosphate + NADP+ <=> 4-Phospho-L-aspartate + NADPH + H+ (R02291, EC 1.2.1.11). Catalysed by aspartate-semialdehyde dehydrogenase: H1R19_02070.
Step 3: L-Aspartate 4-semialdehyde <=> L-Homoserine. L-Homoserine + NAD+ <=> L-Aspartate 4-semialdehyde + NADH + H+ (R01773, EC 1.1.1.3). Catalysed by homoserine dehydrogenase: H1R19_09215. Alternatively: L-Homoserine + NADP+ <=> L-Aspartate 4-semialdehyde + NADPH + H+ (R01775, EC 1.1.1.3). Catalysed by homoserine dehydrogenase: H1R19_09215.
Step 4: L-Homoserine <=> O-Succinyl-L-homoserine. Succinyl-CoA + L-Homoserine <=> CoA + O-Succinyl-L-homoserine (R01777, EC 2.3.1.46). Catalysed by homoserine O-acetyltransferase/O-succinyltransferase: H1R19_08435.
Step 5: O-Succinyl-L-homoserine => L-Cystathionine. O-Succinyl-L-homoserine + L-Cysteine <=> L-Cystathionine + Succinate (R03260, EC 2.5.1.48). Catalysed by cystathionine gamma-synthase: H1R19_07870.
Step 6: From the product of step 3: L-Homoserine => O-Phospho-L-homoserine. ATP + L-Homoserine <=> ADP + O-Phospho-L-homoserine (R01771, EC 2.7.1.39). Catalysed by homoserine kinase: H1R19_09225.
Step 7: O-Phospho-L-homoserine => L-Cystathionine. Reaction R13363. No gene is listed for this step.
Step 8: L-Cystathionine => L-Homocysteine. L-Cystathionine + H2O <=> L-Homocysteine + Ammonia + Pyruvate (R01286, EC 4.4.1.13). Catalysed by cysteine-S-conjugate beta-lyase: H1R19_22645.
Step 9: L-Homocysteine => L-Methionine. 5-Methyltetrahydrofolate + L-Homocysteine <=> Tetrahydrofolate + L-Methionine (R00946, EC 2.1.1.13). Catalysed by 5-methyltetrahydrofolate--homocysteine methyltransferase: metH (H1R19_11745).

Reaction sequence 2:
Step 1: L-Methionine => S-Adenosyl-L-methionine. Orthophosphate + Diphosphate + S-Adenosyl-L-methionine <=> ATP + L-Methionine + H2O (R00177, EC 2.5.1.6). Catalysed by S-adenosylmethionine synthetase: H1R19_11325.
Step 2: S-Adenosyl-L-methionine => S-Adenosyl-L-homocysteine. S-Adenosyl-L-methionine + DNA cytosine <=> S-Adenosyl-L-homocysteine + 5-Methylcytosine in DNA (R04858, EC 2.1.1.37). Catalysed by DNA (cytosine-5)-methyltransferase 1: H1R19_12170.
Step 3: S-Adenosyl-L-homocysteine => L-Homocysteine. S-Adenosyl-L-homocysteine + H2O <=> Adenosine + L-Homocysteine (R00192, EC 3.13.2.1). Catalysed by adenosylhomocysteinase: H1R19_17270.
Step 4: L-Serine + L-Homocysteine => L-Cystathionine. L-Serine + L-Homocysteine <=> L-Cystathionine + H2O (R01290, EC 4.2.1.22). Catalysed by cystathionine beta-synthase: H1R19_07865.

Further reactions:
S-Adenosylmethioninamine => 5'-Methylthioadenosine. S-Adenosylmethioninamine + Putrescine <=> 5'-Methylthioadenosine + Spermidine (R01920, EC 2.5.1.16). Catalysed by spermidine synthase: H1R19_02985.
5'-Methylthioadenosine => 5-Methylthio-D-ribose. 5'-Methylthioadenosine + H2O <=> Adenine + 5-Methylthio-D-ribose (R01401, EC 3.2.2.9). Catalysed by adenosylhomocysteine nucleosidase: H1R19_16495.
5'-Methylthioadenosine => S-Methyl-5-thio-D-ribose 1-phosphate. 5'-Methylthioadenosine + Orthophosphate <=> Adenine + S-Methyl-5-thio-D-ribose 1-phosphate (R01402, EC 2.4.2.28). Catalysed by purine-nucleoside/S-methyl-5'-thioadenosine phosphorylase / adenosine deaminase: pgeF (H1R19_14535).
S-Adenosyl-L-homocysteine => S-Ribosyl-L-homocysteine. S-Adenosyl-L-homocysteine + H2O <=> S-Ribosyl-L-homocysteine + Adenine (R00194, EC 3.2.2.9). Catalysed by adenosylhomocysteine nucleosidase: H1R19_16495.
Methanethiol => L-Methionine. O-Acetyl-L-homoserine + Methanethiol <=> L-Methionine + Acetate (R00651, EC 2.5.1.49). Catalysed by O-acetylhomoserine (thiol)-lyase: H1R19_08440.
5'-Methylthioadenosine => 5'-S-Methyl-5'-thioinosine. 5'-Methylthioadenosine + H2O <=> 5'-S-Methyl-5'-thioinosine + Ammonia (R09660, EC 3.5.4.31). Catalysed by 5-methylthioadenosine/S-adenosylhomocysteine deaminase: H1R19_22125.
S-Inosyl-L-homocysteine => S-Adenosyl-L-homocysteine. S-Adenosyl-L-homocysteine + H2O <=> S-Inosyl-L-homocysteine + Ammonia (R00193, EC 3.5.4.28). Catalysed by 5-methylthioadenosine/S-adenosylhomocysteine deaminase: H1R19_22125.
L-Homoserine => O-Acetyl-L-homoserine. Acetyl-CoA + L-Homoserine <=> CoA + O-Acetyl-L-homoserine (R01776, EC 2.3.1.31). Catalysed by homoserine O-acetyltransferase/O-succinyltransferase: H1R19_08435.
O-Acetyl-L-homoserine => L-Homocysteine. O-Acetyl-L-homoserine + Hydrogen sulfide <=> L-Homocysteine + Acetate (R01287, EC 2.5.1.49). Catalysed by O-acetylhomoserine (thiol)-lyase: H1R19_08440.
O-Acetyl-L-homoserine => L-Homocysteine. O-Acetyl-L-homoserine + Thiosulfate + Thioredoxin + H+ <=> L-Homocysteine + Sulfite + Thioredoxin disulfide + Acetate (R02026). Catalysed by cystathionine gamma-synthase: H1R19_07870; O-acetylhomoserine (thiol)-lyase: H1R19_08440.
O-Acetyl-L-homoserine => L-Cystathionine. O-Acetyl-L-homoserine + L-Cysteine <=> L-Cystathionine + Acetate (R03217, EC 2.5.1.48). Catalysed by cystathionine gamma-synthase: H1R19_07870.
O-Succinyl-L-homoserine => 2-Oxobutanoate. O-Succinyl-L-homoserine + H2O <=> 2-Oxobutanoate + Succinate + Ammonia (R00999, EC 2.5.1.48). Catalysed by cystathionine gamma-synthase: H1R19_07870.
2-Oxobutanoate <=> (S)-2-Aminobutanoate. (S)-2-Aminobutanoate + 2-Oxoglutarate <=> 2-Oxobutanoate + L-Glutamate (R10991, EC 2.6.1.42). Catalysed by branched-chain amino acid aminotransferase: H1R19_14820.
O-Succinyl-L-homoserine => L-Homocysteine. O-Succinyl-L-homoserine + Hydrogen sulfide <=> L-Homocysteine + Succinate (R01288, EC 2.5.1.48, 2.5.1.-). Catalysed by cystathionine gamma-synthase: H1R19_07870; O-succinylhomoserine sulfhydrylase: H1R19_19075.
L-Cysteine <=> Pyruvate. L-Cysteine + H2O <=> Hydrogen sulfide + Pyruvate + Ammonia (R00782, EC 4.4.1.13, 4.4.1.28). Catalysed by cysteine-S-conjugate beta-lyase: H1R19_22645; L-cysteine desulfidase: H1R19_04705.
Mercaptopyruvate => 3-Mercaptolactate. 3-Mercaptolactate + NAD+ <=> Mercaptopyruvate + NADH + H+ (R03104, EC 1.1.1.27). Catalysed by L-lactate dehydrogenase: H1R19_05075.
Mercaptopyruvate => Pyruvate. Mercaptopyruvate + Thioredoxin <=> Hydrogen sulfide + Pyruvate + Thioredoxin disulfide (R03105, EC 2.8.1.2). Catalysed by thiosulfate/3-mercaptopyruvate sulfurtransferase: H1R19_08905, H1R19_10910, H1R19_18630, H1R19_19960.
L-Cystine => Thiocysteine. L-Cystine + H2O <=> Pyruvate + Ammonia + Thiocysteine (R02408, EC 4.4.1.13). Catalysed by cysteine-S-conjugate beta-lyase: H1R19_22645.
O-Phospho-L-serine <=> 3-Phosphonooxypyruvate. O-Phospho-L-serine + 2-Oxoglutarate <=> 3-Phosphonooxypyruvate + L-Glutamate (R04173, EC 2.6.1.52). Catalysed by phosphoserine aminotransferase: H1R19_06070.
3-Phosphonooxypyruvate <=> 3-Phospho-D-glycerate. 3-Phospho-D-glycerate + NAD+ <=> 3-Phosphonooxypyruvate + NADH + H+ (R01513, EC 1.1.1.95). Catalysed by D-3-phosphoglycerate dehydrogenase / 2-oxoglutarate reductase: H1R19_03225, H1R19_15660.

Name of this pathway: Cysteine and methionine metabolism - Gordonia jinghuaiqii
KEGG pathway gji00270
Class: Metabolism > Amino acid metabolism

Cysteine and methionine are sulfur-containing amino acids. Cysteine is synthesized from serine through different pathways in different organism groups. In bacteria and plants, cysteine is converted from serine (via acetylserine) by transfer of hydrogen sulfide. In animals, methionine-derived homocysteine is used as sulfur source and its condensation product with serine (cystathionine) is converted to cysteine. Cysteine is metabolized to pyruvate in multiple routes. Methionine is an essential amino acid, which animals cannot synthesize. In bacteria and plants, methionine is synthesized from aspartate. S-Adenosylmethionine (SAM), synthesized from methionine and ATP, is a methyl group donor in many important transfer reactions including DNA methylation for regulation of gene expression. SAM may also be used to regenerate methionine in the methionine salvage pathway.

Modules complete in this genome:
Methionine degradation (M00035)
Methionine biosynthesis, aspartate => homoserine => methionine (M00017)
